Pathway: Protein export - Jannaschia ovalis
KEGG pathway jov03060
Organism: Jannaschia ovalis (Prokaryotes > Bacteria > Alphaproteobacteria > Jannaschia)
Genes are placed on KEGG's reference pathway by orthology. The organism may not use every step.
Only part of this genome's gene assignments is listed here.
Class: Genetic Information Processing > Folding, sorting and degradation

The protein export is the active transport of proteins from the cytoplasm to the exterior of the cell, or to the periplasmic compartment in Gram-negative bacteria. The sec dependent pathway is the general protein export system that transports newly synthesized proteins into or across the cell membrane. The translocation channel is formed from a conserved trimeric membrane protein complex, called the Sec61/SecY complex. The twin-arginine translocation (Tat) pathway is another protein transport system that transports folded proteins in bacteria, archaea, and chloroplasts. Many Tat systems comprise three functionally different membrane proteins, TatA, TatB, and TatC, but TatA and TatE seem to have overlapping functions, with TatA having by far the more important role.

Genes
secB (P8627_08490): preprotein translocase subunit SecB [K03071]
secE (P8627_02640): preprotein translocase subunit SecE [K03073]
secF (P8627_05700): preprotein translocase subunit SecF [K03074]
secG (P8627_05560): preprotein translocase subunit SecG [K03075]
secY (P8627_02400): preprotein translocase subunit SecY [K03076]
lepB (P8627_02815): signal peptidase I [K03100; EC 3.4.21.89]
lspA (P8627_06005): signal peptidase II [K03101; EC 3.4.23.36]
ffh (P8627_06975): signal recognition particle subunit SRP54 [K03106; EC 3.6.5.4]
ftsY (P8627_05435): fused signal recognition particle receptor [K03110]
tatB (P8627_15025): sec-independent protein translocase protein TatB [K03117]
tatC (P8627_15030): sec-independent protein translocase protein TatC [K03118]
yajC (P8627_05710): preprotein translocase subunit YajC [K03210]
yidC (P8627_03125): YidC/Oxa1 family membrane protein insertase [K03217]
